Lipopolysaccharide biosynthesis in Klebsiella quasipneumoniae
Subsystem of Klebsiella_quasipneumoniae_IF2SW_B3 (RamanLab/Metabolic-Modelling-of-the-ISS-Microbiome), a genome-scale metabolic model of Klebsiella quasipneumoniae. It holds 16 reactions.
The model file names no subsystems; reactions are grouped by the subsystem or pathway that their identifiers have in BiGG, VMH, KEGG or MetaCyc, so a group may be only a fragment of its pathway.

reaction | equation | compartment | EC | gene rule | PMID
D-glycero-beta-D-manno-heptose-7-phosphate aldose-ketose-isomerase | Sedoheptulose7-phosphate => D-Glycero-D-manno-heptose7-phosphate | cytosol | 5.3.1.28 | - | -
ATP:D-glycero-beta-D-manno-heptose 7-phosphate 1-phosphotransferase | ATP + D-Glycero-D-manno-heptose7-phosphate => D-Glycero-D-manno-heptose1-7-bisphosphate + H+ + ADP | cytosol | 2.7.1.167 | - | -
D-glycero-beta-D-manno-heptose 1,7-bisphosphate 7-phosphohydrolase | H2O + D-Glycero-D-manno-heptose1-7-bisphosphate => D-Glycero-D-manno-heptose1-phosphate + Phosphate | cytosol | 3.1.3.82 | - | -
ATP:D-glycero-beta-D-manno-heptose 1-phosphate adenylyltransferase | D-Glycero-D-manno-heptose1-phosphate + ATP => ADP-D-glycero-D-manno-heptose + PPi | cytosol | 2.7.7.70 | - | -
ADP-D-glycero-D-manno-heptose 6-epimerase | ADP-D-glycero-D-manno-heptose => ADP-L-glycero-D-manno-heptose | cytosol | 5.1.3.20 | - | -
CTP:3-deoxy-D-manno-octulosonate cytidylyltransferase | CTP + KDO => PPi + CMP-KDO + H+ | cytosol | 2.7.7.38 | - | -
CMP-3-deoxy-D-manno-oct-2-ulosonate:lipid IVA 3-deoxy-D-manno-oct-2-ulosonate transferase | CMP-KDO + Lipid IV(A) => H+ + KDO-lipid IV(A) + CMP | cytosol | 2.4.99.12 | - | -
CMP-3-deoxy-D-manno-oct-2-ulosonate:(KDO)-lipid IVA 3-deoxy-D-manno-oct-2-ulosonate transferase | CMP-KDO + KDO-lipid IV(A) => kdo2-lipid iva + CMP + H+ | cytosol | 2.4.99.13 | - | -
Endotoxin Synthesis (lauroyl transferase) | Dodecanoyl-ACP + kdo2-lipid iva => ACP + Lauroyl-KDO2-lipid IV(A) | cytosol | 2.3.1.-, 2.3.1.241 | - | -
Endotoxin Synthesis (myristoyl transferase) | Myristoyl-ACP + Lauroyl-KDO2-lipid IV(A) => kdo2-lipid a + ACP | cytosol | 2.3.1.- | - | -
(R)-3-Hydroxytetradecanoly-[acyl-carrier-protein]:UDP-N-acetyl-glucosamine 3-O-(3-hydroxytetradecanoyl)transferase | H+ + HMA + UDP-N-acetylglucosamine => UDP-3-O-(beta-hydroxymyristoyl)-N-acetylglucosamine + ACP | cytosol | 2.3.1.129 | - | -
UDP-3-O-[(3R)-3-hydroxymyristoyl]-N-acetylglucosamine amidohydrolase | H2O + UDP-3-O-(beta-hydroxymyristoyl)-N-acetylglucosamine => UDP-3-O-(beta-hydroxymyristoyl)-D-glucosamine + Acetate | cytosol | 3.5.1.108 | - | -
(3R)-3-hydroxymyristoyl-[acyl-carrier protein]:UDP-3-O-[(3R)-3-hydroxymyristoyl]-alpha-D-glucosamine N-acetyltransferase | HMA + UDP-3-O-(beta-hydroxymyristoyl)-D-glucosamine => UDP-2,3-bis(3-hydroxytetradecanoyl)glucosamine + ACP | cytosol | 2.3.1.191 | - | -
UDP-2,3-bis[(3R)-3-hydroxymyristoyl]-alpha-D-glucosamine 2,3-bis[(3R)-3-hydroxymyristoyl]-beta-D-glucosaminyl 1-phosphate phosphohydrolase | UDP-2,3-bis(3-hydroxytetradecanoyl)glucosamine + H2O => 2 H+ + Lipid X + UMP | cytosol | 3.6.1.54 | - | -
UDP-2,3-bis(3-hydroxytetradecanoyl)glucosamine:2,3-bis-(3-hydroxytetradecanoyl)-alpha-D-glucosaminyl-1-phosphate 2,3-bis(3-hydroxytetradecanoyl)-glucosaminyltransferase | UDP-2,3-bis(3-hydroxytetradecanoyl)glucosamine + Lipid X => Lipid A disaccharide + UDP | cytosol | 2.4.1.182 | - | -
ATP:2,3,2',3'-tetrakis(3-hydroxytetradecanoyl)-D-glucosaminyl-beta-D-1,6-glucosaminyl-alpha-phosphate 4-O'-phosphotransferase | Lipid A disaccharide + ATP => Lipid IV(A) + H+ + ADP | cytosol | 2.7.1.130 | - | -